MapMan bin: Nutrient uptake > nitrogen assimilation
Species: Cenchrus purpureus
Database: MapMan bin assignment (PLAZA 5.0)
Identifier: 25.1
Parent bin: Nutrient uptake
Child terms with annotated genes: Nutrient uptake > nitrogen assimilation > systemic nitrogen signalling (8); Nutrient uptake > nitrogen assimilation > nitrate uptake system (42); Nutrient uptake > nitrogen assimilation > nitrate assimilation (13); Nutrient uptake > nitrogen assimilation > ammonium assimilation (18); Nutrient uptake > nitrogen assimilation > glutamate deamination (8); Nutrient uptake > nitrogen assimilation > aspartate aminotransferase (6)

Nutrient uptake > nitrogen assimilation > systemic nitrogen signalling (8):
GWHGAORA045590 GWHGAORA034475 GWHGAORA064456 GWHGAORA036682 GWHGAORA014743 GWHGAORA034403 GWHGAORA001865 GWHGAORA042471

Nutrient uptake > nitrogen assimilation > nitrate uptake system (42):
GWHGAORA004935 GWHGAORA005015 GWHGAORA013095 GWHGAORA014878 GWHGAORA014882 GWHGAORA014883 GWHGAORA014886 GWHGAORA014887 GWHGAORA014888 GWHGAORA014889 GWHGAORA014947 GWHGAORA014951 GWHGAORA014952 GWHGAORA014953 GWHGAORA024227 GWHGAORA024228 GWHGAORA024259 GWHGAORA024260 GWHGAORA028276 GWHGAORA028277 GWHGAORA028330 GWHGAORA028364 GWHGAORA031928 GWHGAORA032677 GWHGAORA034359
GWHGAORA035846 GWHGAORA039849 GWHGAORA040587 GWHGAORA043659 GWHGAORA044515 GWHGAORA052781 GWHGAORA052847 GWHGAORA052848 GWHGAORA057947 GWHGAORA057949 GWHGAORA057985 GWHGAORA057988 GWHGAORA057989 GWHGAORA057990 GWHGAORA057991 GWHGAORA059683 GWHGAORA059684

Nutrient uptake > nitrogen assimilation > nitrate assimilation (13):
GWHGAORA001897 GWHGAORA060947 GWHGAORA025426 GWHGAORA060883 GWHGAORA060849 GWHGAORA036648 GWHGAORA036649 GWHGAORA025353 GWHGAORA025394 GWHGAORA001898 GWHGAORA024178 GWHGAORA060915 GWHGAORA059624

Nutrient uptake > nitrogen assimilation > ammonium assimilation (18):
GWHGAORA003829, GWHGAORA005848, GWHGAORA006034, GWHGAORA019377, GWHGAORA020976, GWHGAORA025173, GWHGAORA025193, GWHGAORA026779, GWHGAORA026785, GWHGAORA032061, GWHGAORA038771, GWHGAORA044353, GWHGAORA049832, GWHGAORA051218, GWHGAORA051240, GWHGAORA055120, GWHGAORA060645, GWHGAORA063456

Nutrient uptake > nitrogen assimilation > glutamate deamination (8):
GWHGAORA050590 GWHGAORA050612 GWHGAORA013812 GWHGAORA032675 GWHGAORA019977 GWHGAORA022000 GWHGAORA043661 GWHGAORA062502

Nutrient uptake > nitrogen assimilation > aspartate aminotransferase (6):
GWHGAORA044884, GWHGAORA016009, GWHGAORA058999, GWHGAORA065259, GWHGAORA025621, GWHGAORA031523
